Biosynthesis of various plant secondary metabolites - Caballeronia insecticola
KEGG pathway buo00999
Organism: Caballeronia insecticola (Prokaryotes > Bacteria > Betaproteobacteria > Caballeronia)
Genes are placed on KEGG's reference pathway by orthology. The organism may not use every step.
Class: Metabolism > Biosynthesis of other secondary metabolites

## Reactions
- L-Methionine => S-Adenosyl-L-methionine. Orthophosphate + Diphosphate + S-Adenosyl-L-methionine <=> ATP + L-Methionine + H2O (R00177, EC 2.5.1.6). Catalysed by S-adenosylmethionine synthetase: metK (BRPE64_ACDS28380).
- 3-Dehydroshikimate => 3,5-Dehydroshikimate. 3-Dehydroshikimate + NADP+ <=> 3,5-Dehydroshikimate + NADPH + H+ (R12885, EC 1.1.1.25). Catalysed by shikimate dehydrogenase: aroE (BRPE64_ACDS23600), BRPE64_ECDS01180.
